# Lysine biosynthesis - Mycolicibacterium arabiense
KEGG pathway marz00300
Organism: Mycolicibacterium arabiense (Prokaryotes > Bacteria > Actinomycetota > Mycolicibacterium)
Projected from a reference pathway through KEGG orthologs, so not all of it need apply to this organism.
Class: Metabolism > Amino acid metabolism

Lysine biosynthesis, succinyl-DAP pathway, aspartate => lysine (module M00016, complete in this genome)
1. L-Aspartate => 4-Phospho-L-aspartate. ATP + L-Aspartate <=> ADP + 4-Phospho-L-aspartate (R00480, EC 2.7.2.4). Catalysed by aspartate kinase: ask (MARA_45800).
2. 4-Phospho-L-aspartate => L-Aspartate 4-semialdehyde. L-Aspartate 4-semialdehyde + Orthophosphate + NADP+ <=> 4-Phospho-L-aspartate + NADPH + H+ (R02291, EC 1.2.1.11). Catalysed by aspartate-semialdehyde dehydrogenase: asd (MARA_45810).
3. L-Aspartate 4-semialdehyde => (2S,4S)-4-Hydroxy-2,3,4,5-tetrahydrodipicolinate. L-Aspartate 4-semialdehyde + Pyruvate <=> (2S,4S)-4-Hydroxy-2,3,4,5-tetrahydrodipicolinate + H2O (R10147, EC 4.3.3.7). Catalysed by 4-hydroxy-tetrahydrodipicolinate synthase: dapA (MARA_16850), MARA_38040, MARA_39940.
4. (2S,4S)-4-Hydroxy-2,3,4,5-tetrahydrodipicolinate => 2,3,4,5-Tetrahydrodipicolinate. 2,3,4,5-Tetrahydrodipicolinate + NAD+ + H2O <=> (2S,4S)-4-Hydroxy-2,3,4,5-tetrahydrodipicolinate + NADH + H+ (R04198, EC 1.17.1.8). Catalysed by 4-hydroxy-tetrahydrodipicolinate reductase: dapB_1 (MARA_17120), dapB_2 (MARA_32970). Alternatively: 2,3,4,5-Tetrahydrodipicolinate + NADP+ + H2O <=> (2S,4S)-4-Hydroxy-2,3,4,5-tetrahydrodipicolinate + NADPH + H+ (R04199, EC 1.17.1.8). Catalysed by 4-hydroxy-tetrahydrodipicolinate reductase: dapB_1, dapB_2.
5. 2,3,4,5-Tetrahydrodipicolinate => N-Succinyl-2-L-amino-6-oxoheptanedioate. Succinyl-CoA + 2,3,4,5-Tetrahydrodipicolinate + H2O <=> CoA + N-Succinyl-2-L-amino-6-oxoheptanedioate (R04365, EC 2.3.1.117). Catalysed by 2,3,4,5-tetrahydropyridine-2,6-dicarboxylate N-succinyltransferase: dapD (MARA_55240).
6. N-Succinyl-2-L-amino-6-oxoheptanedioate <=> N-Succinyl-LL-2,6-diaminoheptanedioate. N-Succinyl-LL-2,6-diaminoheptanedioate + 2-Oxoglutarate <=> N-Succinyl-2-L-amino-6-oxoheptanedioate + L-Glutamate (R04475, EC 2.6.1.17). Catalysed by acetylornithine/N-succinyldiaminopimelate aminotransferase: argD (MARA_11510); N-succinyldiaminopimelate aminotransferase: MARA_50120.
7. N-Succinyl-LL-2,6-diaminoheptanedioate => LL-2,6-Diaminoheptanedioate. N-Succinyl-LL-2,6-diaminoheptanedioate + H2O <=> Succinate + LL-2,6-Diaminoheptanedioate (R02734, EC 3.5.1.18). Catalysed by succinyl-diaminopimelate desuccinylase: dapE (MARA_55250).
8. LL-2,6-Diaminoheptanedioate <=> meso-2,6-Diaminoheptanedioate (R02735, EC 5.1.1.7). Catalysed by diaminopimelate epimerase: dapF (MARA_16390).
9. meso-2,6-Diaminoheptanedioate => L-Lysine. meso-2,6-Diaminoheptanedioate <=> L-Lysine + CO2 (R00451, EC 4.1.1.20). Catalysed by diaminopimelate decarboxylase: lysA_1 (MARA_10230), lysA_2 (MARA_56660).

Further reactions
* meso-2,6-Diaminoheptanedioate => UDP-N-acetylmuramoyl-L-alanyl-gamma-D-glutamyl-meso-2,6-diaminopimelate. ATP + UDP-N-acetylmuramoyl-L-alanyl-D-glutamate + meso-2,6-Diaminoheptanedioate <=> ADP + Orthophosphate + UDP-N-acetylmuramoyl-L-alanyl-gamma-D-glutamyl-meso-2,6-diaminopimelate (R02788, EC 6.3.2.13). Catalysed by UDP-N-acetylmuramoyl-L-alanyl-D-glutamate--2,6-diaminopimelate ligase: murE_1 (MARA_05350), murE_2 (MARA_39140).
* UDP-N-acetylmuramoyl-L-alanyl-gamma-D-glutamyl-meso-2,6-diaminopimelate => UDP-N-acetylmuramoyl-L-alanyl-D-glutamyl-6-carboxy-L-lysyl-D-alanyl-D-alanine. ATP + UDP-N-acetylmuramoyl-L-alanyl-gamma-D-glutamyl-meso-2,6-diaminopimelate + D-Alanyl-D-alanine <=> ADP + Orthophosphate + UDP-N-acetylmuramoyl-L-alanyl-D-glutamyl-6-carboxy-L-lysyl-D-alanyl-D-alanine (R04617, EC 6.3.2.10). Catalysed by UDP-N-acetylmuramoyl-tripeptide--D-alanyl-D-alanine ligase: murF (MARA_05360).
* L-Homoserine <=> L-Aspartate 4-semialdehyde. L-Homoserine + NAD+ <=> L-Aspartate 4-semialdehyde + NADH + H+ (R01773, EC 1.1.1.3). Catalysed by homoserine dehydrogenase: MARA_56670.
* L-Homoserine <=> L-Aspartate 4-semialdehyde. L-Homoserine + NADP+ <=> L-Aspartate 4-semialdehyde + NADPH + H+ (R01775, EC 1.1.1.3). Catalysed by homoserine dehydrogenase: MARA_56670.

Modules complete in this genome
* Lysine biosynthesis, succinyl-DAP pathway, aspartate => lysine (M00016)
